DUMP biosynthesis in Falsigemmobacter faecalis

Class: Pyrimidine metabolism. Proteins placed by automatic annotation (unreviewed entries).

Sub-pathway: dUMP from dCTP (dUTP route)
Step 2 of 2: dUTP diphosphatase (EC 3.6.1.23). Genes: dut (EG244_05630, A0A3P3DR04)
  dUTP + H2O = dUMP + diphosphate + H(+) [RHEA:10248]
